# Cell wall organisation > Casparian strip formation

Organism: Oropetium thomaeum
Source: MapMan bin assignment (PLAZA 5.0)

Cell wall organisation > Casparian strip formation > regulatory protein (MYB36) (2):
Ot_Chr1_g04440 Ot_Chr9_g13877

Cell wall organisation > Casparian strip formation > regulatory protein (ESB1) (2):
Ot_Chr3_g07149, Ot_Chr4_g00923

Cell wall organisation > Casparian strip formation > lignin polymerization scaffold protein (CASP) (5):
Ot_Chr1_g04181, Ot_Chr2_g15907, Ot_Chr6_g20693, Ot_Un89_g13628, Ot_Un91_g02136

Identifier: 21.10
Parent bin: Cell wall organisation
Child terms with annotated genes: Cell wall organisation > Casparian strip formation > regulatory protein (MYB36) (2); Cell wall organisation > Casparian strip formation > regulatory protein (ESB1) (2); Cell wall organisation > Casparian strip formation > lignin polymerization scaffold protein (CASP) (5)
